# O-Antigen repeat unit biosynthesis - Enterococcus silesiacus
KEGG pathway ess00542
Organism: Enterococcus silesiacus (Prokaryotes > Bacteria > Bacilli > Enterococcus)
The steps and any description are KEGG's general ones. This genome's genes are matched to them by orthology.
Class: Metabolism > Glycan biosynthesis and metabolism

[Genes]
ATZ33_17920: UDP-phosphate N-acetyl-glucosaminyl transferase [K02851; EC 2.7.8.33, 2.7.8.35]
